Protein modification > glycosylation > N-linked glycosylation > DPMS dolichol-phosphate-mannose synthase complex > catalytic component DPMS1
Durio zibethinus, MapMan bin assignment (PLAZA 5.0)

Identifier: 18.1.1.2.1
Parent bin: Protein modification > glycosylation > N-linked glycosylation > DPMS dolichol-phosphate-mannose synthase complex

Genes assigned to this bin (2):
- Duzib093G1691
- Duzib116G0298
